One subsystem of AGORA2 Bifidobacterium ruminantium DSM 6489, a genome-scale metabolic model of Bifidobacterium ruminantium DSM 6489, version 2.01: 6 reactions and 9 genes.

reaction | equation | compartment | EC | gene rule | PMID
glutamate racemase | D-Glutamate <-> L-glutamate | cytosol | 5.1.1.3 | g.239970.CDS.1703 or g.239970.CDS.1434 | -
Glutamine Synthetase | ATP + L-glutamate + Ammonium -> ADP + L-glutamine + H+ + phosphate | cytosol | 6.3.1.2 | g.239970.CDS.508 or g.239970.CDS.364 | -
glutaminase | L-glutamine + H2O -> L-glutamate + Ammonium | cytosol | 1.4.1.13, 1.4.7.1, 3.5.1.2, 3.5.1.38, 4.3.3.6, 6.3.4.2, 6.3.5.2, 6.3.5.4, 6.3.5.5 | g.239970.CDS.825 | -
Glutamate Decarboxylase | L-glutamate + H+ -> 4-Aminobutanoate + CO2 | cytosol | 4.1.1.15 | g.239970.CDS.520 | -
glutamate dehydrogenase (NADP) | L-glutamate + H2O + NADP+ <-> 2-Oxoglutarate + H+ + NADPH + Ammonium | cytosol | 1.4.1.4 | g.239970.CDS.1515 | -
L-Glutamate:NADP+ oxidoreductase (transaminating) | 2 L-glutamate + NADP+ <-> 2-Oxoglutarate + L-glutamine + H+ + NADPH | cytosol | 1.4.1.13 | g.239970.CDS.458 and g.239970.CDS.74 | -

Subsystem: Glutamate metabolism